A KEGG organism pathway
Organism: Spirochaeta africana (Prokaryotes > Bacteria > Spirochaetota > Spirochaeta)
Derived from the reference map by orthology, which does not show that the pathway is active here.

[Reaction sequence 1 (genes listed for only part of it)]
1) Pyruvate => (R)-2-Methylmalate. Reaction R07399. No gene is listed for this step.
2) (R)-2-Methylmalate <=> 2-Methylmaleate. (R)-2-Methylmalate <=> 2-Methylmaleate + H2O (R03896, EC 4.2.1.35). Catalysed by 3-isopropylmalate/(R)-2-methylmalate dehydratase large subunit: Spiaf_2344; 3-isopropylmalate/(R)-2-methylmalate dehydratase small subunit: Spiaf_2345.
3) 2-Methylmaleate <=> D-erythro-3-Methylmalate. 2-Methylmaleate + H2O <=> D-erythro-3-Methylmalate (R03898, EC 4.2.1.35). Catalysed by 3-isopropylmalate/(R)-2-methylmalate dehydratase large subunit: Spiaf_2344; 3-isopropylmalate/(R)-2-methylmalate dehydratase small subunit: Spiaf_2345.
4) D-erythro-3-Methylmalate <=> 2-Oxobutanoate. 2-Oxobutanoate + CO2 + NADH + H+ <=> D-erythro-3-Methylmalate + NAD+ (R00994, EC 1.1.1.85). Catalysed by 3-isopropylmalate dehydrogenase: Spiaf_2757.

[Further reactions]
Pyruvate => (S)-2-Acetolactate. (S)-2-Acetolactate + CO2 <=> 2 Pyruvate (R00226, EC 2.2.1.6). Catalysed by acetolactate synthase I/II/III large subunit: Spiaf_1663; acetolactate synthase I/III small subunit: Spiaf_1664.
Itaconate <=> Itaconyl-CoA. ATP + Itaconate + CoA <=> ADP + Orthophosphate + Itaconyl-CoA (R02404, EC 6.2.1.5). Catalysed by succinyl-CoA synthetase alpha subunit: Spiaf_0131; succinyl-CoA synthetase beta subunit: Spiaf_0130.

The pathway described above: C5-Branched dibasic acid metabolism - Spirochaeta africana
KEGG pathway sfc00660
Class: Metabolism > Carbohydrate metabolism
